XMP biosynthesis via de novo pathway in Desulfomicrobium orale DSM 12838

Class: Purine metabolism. Proteins placed by automatic annotation (unreviewed entries).

Sub-pathway: XMP from IMP
Step 1 of 1: IMP dehydrogenase (EC 1.1.1.205). Genes: guaB (AXF15_12700, A0A120KP20)
  IMP + NAD(+) + H2O = XMP + NADH + H(+) [RHEA:11708]
